Organism: Zea mays
Source: MapMan bin assignment (MapMan store resource 537)

Genes assigned to this bin (4):
LOC100280696, LOC100304323, LOC100383103, LOC100383292

MapMan bin: Carbohydrate metabolism > nucleotide sugar biosynthesis > UDP-L-arabinose biosynthesis > UDP-D-xylose 4-epimerase
Identifier: 3.13.7.1
Parent bin: Carbohydrate metabolism > nucleotide sugar biosynthesis > UDP-L-arabinose biosynthesis
